Pathway: Other glycan degradation - Streptomyces rapamycinicus
KEGG pathway src00511
Organism: Streptomyces rapamycinicus (Prokaryotes > Bacteria > Actinomycetota > Streptomyces)
The steps and any description are KEGG's general ones. This genome's genes are matched to them by orthology.
Class: Metabolism > Glycan biosynthesis and metabolism

## Genes
M271_12730: neuraminidase [K01186; EC 3.2.1.18]
M271_35050: neuramidase [K01186; EC 3.2.1.18]
M271_07340: glycoside hydrolase [K01190; EC 3.2.1.23]
M271_11375: glycoside hydrolase [K01190; EC 3.2.1.23]
M271_47200: beta-galactosidase [K01190; EC 3.2.1.23]
M271_13745: alpha-mannosidase [K01191; EC 3.2.1.24]
M271_41880: alpha-mannosidase [K01191; EC 3.2.1.24]
M271_21800: glucosylceramidase [K01201; EC 3.2.1.45]
M271_02430: alpha-L-fucosidase [K01206; EC 3.2.1.51]
M271_06755: alpha-L-fucosidase [K01206; EC 3.2.1.51]
M271_12235: hypothetical protein [K01206; EC 3.2.1.51]
M271_13620: alpha-L-fucosidase [K01206; EC 3.2.1.51]
M271_31975: alpha-L-fucosidase [K01206; EC 3.2.1.51]
M271_41840: alpha-L-fucosidase [K01206; EC 3.2.1.51]
M271_41845: alpha-L-fucosidase [K01206; EC 3.2.1.51]
M271_28635: beta-N-acetylglucosaminidase [K12373; EC 3.2.1.52]
M271_30095: beta-N-acetylhexosaminidase [K12373; EC 3.2.1.52]
M271_31135: beta-N-acetylhexosaminidase [K12373; EC 3.2.1.52]
M271_13250: hypothetical protein [K15923; EC 3.2.1.51]
M271_42555: alpha\/beta hydrolase [K15923; EC 3.2.1.51]
